EMBL GEMs Kocuria polaris CMS 76or: Arginine and proline metabolism
Organism: Kocuria polaris CMS 76or
28 reactions and 30 genes.
The model file names no subsystems; reactions are grouped by the subsystem or pathway that their identifiers have in BiGG, VMH, KEGG or MetaCyc, so a group may be only a fragment of its pathway.

1. Acetylornithine transaminase (ACOTA), EC 2.6.1.11
   N2-Acetyl-L-ornithine + 2-Oxoglutarate <=> N-Acetyl-L-glutamate 5-semialdehyde + L-Glutamate  (cytosol)
   Genes: WP_035929614.1

2. N-acetyl-g-glutamyl-phosphate reductase (AGPR), EC 1.2.1.38
   N-Acetyl-L-glutamate 5-semialdehyde + NADP+ + Phosphate <=> N-Acetyl-L-glutamyl 5-phosphate + H+ + NADPH  (cytosol)
   Genes: WP_031282701.1

3. N-acetylglutamate synthase (ACGS), EC 2.3.1.1
   Acetyl-CoA + L-Glutamate => N-Acetyl-L-glutamate + CoA + H+  (cytosol)
   Genes: WP_017832880.1 or WP_035926048.1

4. Acetylglutamate kinase (ACGK), EC 2.7.2.8
   N-Acetyl-L-glutamate + ATP => N-Acetyl-L-glutamyl 5-phosphate + ADP  (cytosol)
   Genes: WP_035929617.1

5. Glutamate 5-kinase (GLU5K), EC 2.7.2.11
   ATP + L-Glutamate => ADP + L-Glutamate 5-phosphate  (cytosol)
   Genes: WP_035930013.1

6. Glutamate-5-semialdehyde dehydrogenase (G5SD), EC 1.2.1.41
   L-Glutamate 5-phosphate + H+ + NADPH => L-Glutamate 5-semialdehyde + NADP+ + Phosphate  (cytosol)
   Genes: WP_031283629.1

7. L-glutamate 5-semialdehyde dehydratase (spontaneous) (G5SADs)
   L-Glutamate 5-semialdehyde => 1-Pyrroline-5-carboxylate + H+ + H2O  (cytosol)
   Genes: none (spontaneous)

8. 1-pyrroline-5-carboxylate dehydrogenase (P5CD), EC 1.5.1.12
   1-Pyrroline-5-carboxylate + 2 H2O + NAD+ => L-Glutamate + H+ + NADH  (cytosol)
   Genes: WP_035925450.1

9. Pyrroline-5-carboxylate reductase (P5CR), EC 1.5.1.2
   1-Pyrroline-5-carboxylate + 2 H+ + NADPH => NADP+ + L-Proline  (cytosol)
   Genes: WP_035925034.1

10. Proline dehydrogenase (PROD2), EC 1.5.99.8
   FAD + L-Proline => 1-Pyrroline-5-carboxylate + FADH2 + H+  (cytosol)
   Genes: WP_035925450.1

11. Glutamate 5 semialdehyde dehydrogenase (G5SD2), EC 1.2.1.41
   L-Glutamate 5-phosphate + H+ + NADH => L-Glutamate 5-semialdehyde + NAD+ + Phosphate  (cytosol)
   Genes: WP_031283629.1

12. Aminopeptidase (pro-gly) (AMPTASEPG)
   H2O + L-Prolinylglycine => Glycine + L-Proline  (cytosol)
   Genes: WP_081994153.1

13. Carbamoyl-phosphate synthase (glutamine-hydrolysing) (CBPS), EC 6.3.5.5
   2 ATP + L-Glutamine + H2O + Bicarbonate => 2 ADP + Carbamoyl phosphate + L-Glutamate + 2 H+ + Phosphate  (cytosol)
   Genes: WP_017832304.1 or WP_035928498.1

14. Ornithine carbamoyltransferase (OCBT), EC 2.1.3.3
   Carbamoyl phosphate + Ornithine <=> L-Citrulline + H+ + Phosphate  (cytosol)
   Genes: WP_035929611.1

15. Argininosuccinate synthase (ARGSS), EC 6.3.4.5
   L-Aspartate + ATP + L-Citrulline => AMP + N(omega)-(L-Arginino)succinate + H+ + Diphosphate  (cytosol)
   Genes: WP_031282696.1

16. Argininosuccinate lyase (ARGSL), EC 4.3.2.1
   N(omega)-(L-Arginino)succinate <=> L-Arginine + Fumarate  (cytosol)
   Genes: WP_017832871.1

17. L Arginine pyruvate transaminase (ARUH), EC 2.6.1.84
   L-Arginine + Pyruvate <=> L-Alanine + 2-Oxoarginine  (cytosol)
   Genes: WP_052132834.1

18. Oxoarginine decarboxylase (OARGDC), EC 4.1.1.75
   H+ + 2-Oxoarginine => CO2 + 4-Guanidinobutanal  (cytosol)
   Genes: WP_017834806.1

19. 4 Guanidinobutanoate (GDBTALDH), EC 1.2.1.54
   H2O + NAD+ + 4-Guanidinobutanal => 2 H+ + NADH + 4 Guanidinobutanoate  (cytosol)

20. 4-Guanidinobutanoate amidinohydrolase (GUDBUTNAH), EC 3.5.3.7
   H2O + 4 Guanidinobutanoate => 4-Aminobutanoate + Urea  (cytosol)
   Genes: WP_035923257.1

21. 4-aminobutyrate transaminase (ABTA), EC 2.6.1.19
   4-Aminobutanoate + 2-Oxoglutarate => L-Glutamate + Succinic semialdehyde  (cytosol)
   Genes: WP_035925578.1 or WP_035925976.1

22. Gamma-hydroxybutyrate dehydrogenase (NADH) (GHBDHx), EC 1.1.1.61
   H+ + NADH + Succinic semialdehyde <=> Gamma-hydroxybutyrate + NAD+  (cytosol)
   Genes: WP_035924181.1

23. Succinate-semialdehyde dehydrogenase (NAD) (SSALx), EC 1.2.1.24
   H2O + NAD+ + Succinic semialdehyde => 2 H+ + NADH + Succinate  (cytosol)
   Genes: WP_017834767.1 or WP_035923268.1 or WP_035923949.1 or WP_035926238.1

24. Succinate-semialdehyde dehydrogenase (NADP) (SSALy), EC 1.2.1.79
   H2O + NADP+ + Succinic semialdehyde => 2 H+ + NADPH + Succinate  (cytosol)
   Genes: WP_017833068.1 or WP_035923268.1 or WP_035923949.1 or WP_035926238.1

25. Ornithine cyclodeaminase (ORNCD), EC 4.3.1.12
   Ornithine => Ammonium + L-Proline  (cytosol)
   Genes: WP_052132900.1

26. Ornithine transaminase (ORNTA), EC 2.6.1.13
   2-Oxoglutarate + Ornithine => L-Glutamate + L-Glutamate 5-semialdehyde  (cytosol)
   Genes: WP_035923880.1

27. Putrescine Transaminase (PTRCTA), EC 2.6.1.82
   2-Oxoglutarate + Putrescine => 4-Aminobutanal + L-Glutamate  (cytosol)
   Genes: WP_035925578.1

28. Aminobutyraldehyde dehydrogenase (ABUTD), EC 1.2.1.3
   4-Aminobutanal + H2O + NAD+ => 4-Aminobutanoate + 2 H+ + NADH  (cytosol)
   Genes: WP_035925370.1 or WP_035929995.1

Genes: WP_035925578.1, WP_035925976.1, WP_035925370.1, WP_035929995.1, WP_035929617.1, WP_017832880.1, WP_035926048.1, WP_035929614.1, WP_031282701.1, WP_081994153.1, WP_017832871.1, WP_031282696.1, WP_052132834.1, WP_017832304.1, WP_035928498.1, WP_031283629.1, WP_035924181.1, WP_035930013.1, WP_035923257.1, WP_017834806.1, WP_035929611.1, WP_052132900.1, WP_035923880.1, WP_035925450.1, WP_035925034.1, WP_017834767.1, WP_035923268.1, WP_035923949.1, WP_035926238.1, WP_017833068.1